Vesicle trafficking > Golgi-ER retrograde trafficking > vesicle tethering > DSL1 tethering complex > component MIP1
Tarenaya hassleriana, MapMan bin assignment (PLAZA 5.0)

Identifier: 22.2.3.2.2
Parent bin: Vesicle trafficking > Golgi-ER retrograde trafficking > vesicle tethering > DSL1 tethering complex

Genes assigned to this bin (1):
- THA.LOC104826129
